MapMan bin: Photosynthesis > photophosphorylation > chlororespiration > NADH dehydrogenase-like (NDH) complex > subcomplex A > component NdhK
Species: Arabidopsis thaliana
Database: MapMan bin assignment (MapMan store resource 532)
Identifier: 1.1.8.1.2.4
Parent bin: Photosynthesis > photophosphorylation > chlororespiration > NADH dehydrogenase-like (NDH) complex > subcomplex A

Genes assigned to this bin (1):
- ndhK (NADH dehydrogenase subunit K)
